L-leucine biosynthesis in Sphingobacterium gobiense

Class: Amino-acid biosynthesis. Proteins placed by automatic annotation (unreviewed entries).

Sub-pathway: L-leucine from 3-methyl-2-oxobutanoate
Step 2 of 4: 3-isopropylmalate dehydratase (EC 4.2.1.33). Genes: leuD (C5749_11495, A0A2S9JLX2), leuC (C5749_11500, A0A2S9JM87)
  (2R,3S)-3-isopropylmalate = (2S)-2-isopropylmalate [RHEA:32287]
Step 3 of 4: 3-isopropylmalate dehydrogenase (EC 1.1.1.85). Genes: leuB (C5749_11485, A0A2S9JLW8)
  (2R,3S)-3-isopropylmalate + NAD(+) = 4-methyl-2-oxopentanoate + CO2 + NADH [RHEA:32271]
Step 4 of 4: branched-chain-amino-acid transaminase (EC 2.6.1.42). Genes: C5749_15550 (A0A2S9JI22)
  L-leucine + 2-oxoglutarate = 4-methyl-2-oxopentanoate + L-glutamate [RHEA:18321]
  L-valine + 2-oxoglutarate = 3-methyl-2-oxobutanoate + L-glutamate [RHEA:24813]
  L-isoleucine + 2-oxoglutarate = (S)-3-methyl-2-oxopentanoate + L-glutamate [RHEA:24801]
Step 4 of 4: branched-chain-amino-acid transaminase (EC 2.6.1.42). Genes: ilvE (C5749_11530, A0A2S9JLS6)
  L-valine + 2-oxoglutarate = 3-methyl-2-oxobutanoate + L-glutamate [RHEA:24813]
  L-leucine + 2-oxoglutarate = 4-methyl-2-oxopentanoate + L-glutamate [RHEA:18321]
  L-isoleucine + 2-oxoglutarate = (S)-3-methyl-2-oxopentanoate + L-glutamate [RHEA:24801]
